Organism: Nitrolancea hollandica Lb. Proteins placed by automatic annotation (unreviewed entries).

Sub-pathway: 5-amino-6-(D-ribitylamino)uracil from GTP
Step 2 of 4: diaminohydroxyphosphoribosylaminopyrimidine deaminase (EC 3.5.4.26); 5-amino-6-(5-phosphoribosylamino)uracil reductase (EC 1.1.1.193). Genes: ribD (NITHO_390010, I4EJA3)
  2,5-diamino-6-hydroxy-4-(5-phosphoribosylamino)-pyrimidine + H2O + H(+) = 5-amino-6-(5-phospho-D-ribosylamino)uracil + NH4(+) [RHEA:21868]
  5-amino-6-(5-phospho-D-ribitylamino)uracil + NADP(+) = 5-amino-6-(5-phospho-D-ribosylamino)uracil + NADPH + H(+) [RHEA:17845]

Sub-pathway: riboflavin from 2-hydroxy-3-oxobutyl phosphate and 5-amino-6-(D-ribitylamino)uracil
Step 1 of 2: 6,7-dimethyl-8-ribityllumazine synthase (EC 2.5.1.78). Genes: ribH (NITHO_400002, I4EJF5)
  (2S)-2-hydroxy-3-oxobutyl phosphate + 5-amino-6-(D-ribitylamino)uracil = 6,7-dimethyl-8-(1-D-ribityl)lumazine + phosphate + 2 H2O + H(+) [RHEA:26152]

Not placed at a step:
Other members. Genes: NITHO_400001 (I4EJF4), NITHO_6060003 (I4EMH8)

Pathway: riboflavin biosynthesis (cofactor biosynthesis) in Nitrolancea hollandica Lb.
